# External stimuli response > virus > virus infection

Organism: Petunia axillaris
Source: MapMan bin assignment (PLAZA 5.0)

External stimuli response > virus > virus infection > susceptibility factor (EXA1) (2):
Peaxi162Scf00128g01613, Peaxi162Scf00690g00025

External stimuli response > virus > virus infection > resistance factor (BTR1) (2):
Peaxi162Scf00253g00318 Peaxi162Scf00409g00218

Identifier: 26.11.3
Parent bin: External stimuli response > virus
Child terms with annotated genes: External stimuli response > virus > virus infection > susceptibility factor (EXA1) (2); External stimuli response > virus > virus infection > resistance factor (BTR1) (2)
